# Protein modification > targeting peptide maturation > endomembrane system > gamma secretase complex > component PEN2

Organism: Panicum hallii
Source: MapMan bin assignment (PLAZA 5.0)

Genes assigned to this bin (1):
- Pahal.5G011800

Identifier: 18.11.1.5.3
Parent bin: Protein modification > targeting peptide maturation > endomembrane system > gamma secretase complex
